One subsystem of EMBL GEMs Algoriphagus machipongonensis PR1, a genome-scale metabolic model of Algoriphagus machipongonensis PR1: 47 reactions and 12 genes.
The model file names no subsystems; reactions are grouped by the subsystem or pathway that their identifiers have in BiGG, VMH, KEGG or MetaCyc, so a group may be only a fragment of its pathway.

- 3-Oxooctadecanoyl-CoA + CoA <-> Acetyl-CoA + Palmitoyl-CoA (n-C16:0CoA) in the cytosol. Acetyl-CoA acyltransferase (hexadecanoyl-CoA), (r), no gene assigned.
- 2 Acetyl-CoA <-> Acetoacetyl-CoA + CoA in the cytosol. Acetyl-CoA C-acetyltransferase (EC 2.3.1.9), encoded by WP_008201390.1.
- Acetoacetyl-CoA + H+ + NADH <-> (S)-3-Hydroxybutanoyl-CoA + NAD+ in the cytosol. 3-hydroxyacyl-CoA dehydrogenase (acetoacetyl-CoA) (EC 1.1.1.35), encoded by WP_008200531.1.
- (S)-3-Hydroxybutanoyl-CoA <-> Crotonoyl-CoA + H2O in the cytosol. 3-hydroxyacyl-CoA dehydratase (3-hydroxybutanoyl-CoA) (EC 4.2.1.55), encoded by WP_008202338.1.
- Butanoyl-CoA + FAD <-> Crotonoyl-CoA + FADH2 in the cytosol. Acyl-CoA dehydrogenase (butanoyl-CoA) (EC 1.3.99.3), encoded by WP_008198187.1.
- (S)-3-Hydroxybutanoyl-CoA + NAD+ -> Acetoacetyl-CoA + H+ + NADH in the cytosol. 3-hydroxyacyl-CoA dehydrogenase (acetoacetyl-CoA) (EC 1.1.1.35), encoded by WP_008198494.1.
- Acetyl-CoA + Butanoyl-CoA <-> 3-Oxohexanoyl-CoA + CoA in the cytosol. Acetyl-CoA C-acyltransferase (butanoyl-CoA) (r) (EC 2.3.1.9), encoded by WP_008197809.1.
- 3-Oxohexanoyl-CoA + H+ + NADH <-> (S)-3-Hydroxyhexanoyl-CoA + NAD+ in the cytosol. 3-hydroxyacyl-CoA dehydrogenase (3-oxohexanoyl-CoA) (EC 1.1.1.35), encoded by WP_008197813.1 or WP_008200531.1.
- (S)-3-Hydroxyhexanoyl-CoA <-> H2O + Trans-Hex-2-enoyl-CoA in the cytosol. 3-hydroxyacyl-CoA dehydratase (3-hydroxyhexanoyl-CoA) (EC 4.2.1.74), encoded by WP_008202338.1.
- FAD + Hexanoyl-CoA (n-C6:0CoA) <-> FADH2 + Trans-Hex-2-enoyl-CoA in the cytosol. Acyl-CoA dehydrogenase (hexanoyl-CoA) (EC 1.3.99.3), encoded by WP_008198187.1.
- (S)-3-Hydroxyhexanoyl-CoA + NAD+ -> 3-Oxohexanoyl-CoA + H+ + NADH in the cytosol. 3-hydroxyacyl-CoA dehydrogenase (3-oxohexanoyl-CoA) (EC 1.1.1.35), encoded by WP_008198494.1.
- Acetyl-CoA + Hexanoyl-CoA (n-C6:0CoA) <-> 3-Oxooctanoyl-CoA + CoA in the cytosol. Acetyl-CoA C-acyltransferase (hexanoyl-CoA) (r) (EC 2.3.1.9), encoded by WP_008197809.1.
- 3-Oxooctanoyl-CoA + H+ + NADH <-> (S)-3-Hydroxyoctanoyl-CoA + NAD+ in the cytosol. 3-hydroxyacyl-CoA dehydrogenase (3-oxooctanoyl-CoA) (EC 1.1.1.35), encoded by WP_008197813.1 or WP_008200531.1.
- (S)-3-Hydroxyoctanoyl-CoA <-> H2O + Trans-Oct-2-enoyl-CoA in the cytosol. 3-hydroxyacyl-CoA dehydratase (3-hydroxyoctanoyl-CoA) (EC 4.2.1.74), encoded by WP_008202338.1.
- FAD + Octanoyl-CoA (n-C8:0CoA) <-> FADH2 + Trans-Oct-2-enoyl-CoA in the cytosol. Acyl-CoA dehydrogenase (octanoyl-CoA) (EC 1.3.99.3), encoded by WP_008198187.1.
- (S)-3-Hydroxyoctanoyl-CoA + NAD+ -> 3-Oxooctanoyl-CoA + H+ + NADH in the cytosol. 3-hydroxyacyl-CoA dehydrogenase (3-oxooctanoyl-CoA) (EC 1.1.1.35), encoded by WP_008198494.1.
- Acetyl-CoA + Octanoyl-CoA (n-C8:0CoA) <-> 3-Oxodecanoyl-CoA + CoA in the cytosol. Acetyl-CoA C-acyltransferase (octanoyl-CoA) (r) (EC 2.3.1.9), encoded by WP_008197809.1.
- 3-Oxodecanoyl-CoA + H+ + NADH <-> (S)-3-Hydroxydecanoyl-CoA + NAD+ in the cytosol. 3-hydroxyacyl-CoA dehydrogenase (3-oxodecanoyl-CoA) (EC 1.1.1.35), encoded by WP_008197813.1 or WP_008200531.1.
- (S)-3-Hydroxydecanoyl-CoA <-> Trans-Dec-2-enoyl-CoA + H2O in the cytosol. 3-hydroxyacyl-CoA dehydratase (3-hydroxydecanoyl-CoA) (EC 4.2.1.74), encoded by WP_008202338.1.
- Decanoyl-CoA (n-C10:0CoA) + FAD <-> Trans-Dec-2-enoyl-CoA + FADH2 in the cytosol. Acyl-CoA dehydrogenase (decanoyl-CoA) (EC 1.3.99.3), encoded by WP_008198187.1.
- (S)-3-Hydroxydecanoyl-CoA + NAD+ -> 3-Oxodecanoyl-CoA + H+ + NADH in the cytosol. 3-hydroxyacyl-CoA dehydrogenase (3-oxodecanoyl-CoA) (EC 1.1.1.35), encoded by WP_008198494.1.
- Acetyl-CoA + Tetradecanoyl-CoA (n-C14:0CoA) <-> 3-Oxohexadecanoyl-CoA + CoA in the cytosol. Acetyl-CoA C-acyltransferase (tetradecanoyl-CoA) (r) (EC 2.3.1.9), encoded by WP_008197809.1.
- 3-Oxohexadecanoyl-CoA + H+ + NADH <-> (S)-3-Hydroxyhexadecanoyl-CoA + NAD+ in the cytosol. 3-hydroxyacyl-CoA dehydrogenase (3-oxohexadecanoyl-CoA) (EC 1.1.1.35), encoded by WP_008197813.1 or WP_008200531.1.
- (S)-3-Hydroxyhexadecanoyl-CoA <-> H2O + Trans-Hexadec-2-enoyl-CoA in the cytosol. 3-hydroxyacyl-CoA dehydratase (3-hydroxyhexadecanoyl-CoA) (EC 4.2.1.74), encoded by WP_008202338.1.
- FAD + Palmitoyl-CoA (n-C16:0CoA) <-> FADH2 + Trans-Hexadec-2-enoyl-CoA in the cytosol. Acyl-CoA dehydrogenase (hexadecanoyl-CoA) (EC 1.3.99.3), encoded by WP_008198187.1.
- Hexadecenoyl-CoA (n-C16:1CoA) <-> Trans-Hexadec-2-enoyl-CoA in the cytosol. 3-cis-2-trans-enoyl-CoA isomerase (EC 5.3.3.8), encoded by WP_008202338.1.
- (S)-3-Hydroxyhexadecanoyl-CoA + NAD+ -> 3-Oxohexadecanoyl-CoA + H+ + NADH in the cytosol. 3-hydroxyacyl-CoA dehydrogenase (3-oxohexadecanoyl-CoA) (EC 1.1.1.35), encoded by WP_008198494.1.
- Acetyl-CoA + ATP + Bicarbonate -> ADP + H+ + Malonyl-CoA + Phosphate in the cytosol. Acetyl-CoA carboxylase (EC 6.4.1.2), no gene assigned.
- Acyl carrier protein + Malonyl-CoA <-> CoA + Malonyl-[acyl-carrier protein] in the cytosol. Malonyl-CoA-ACP transacylase (EC 2.3.1.86), no gene assigned.
- Acetyl-ACP + H+ + Malonyl-[acyl-carrier protein] -> Acyl carrier protein + Acetoacetyl-ACP + CO2 in the cytosol. Beta-ketoacyl-ACP synthase (EC 2.3.1.86), encoded by WP_008201276.1 or WP_008201740.1.
- Acyl carrier protein + Acetyl-CoA <-> Acetyl-ACP + CoA in the cytosol. Acetyl-CoA ACP transacylase (EC 2.3.1.86), encoded by WP_008201276.1 or WP_008201740.1 or WP_008201792.1 or (WP_008201739.1 and WP_008201792.1).
- Acetyl-CoA + H+ + Malonyl-[acyl-carrier protein] -> Acetoacetyl-ACP + CO2 + CoA in the cytosol. Beta-ketoacyl-ACP synthase (2) (EC 2.3.1.180), encoded by WP_008201276.1 or WP_008201740.1 or WP_008201792.1.
- Dodecanoyl-ACP (n-C12:0ACP) + 2 H+ + Malonyl-[acyl-carrier protein] + NADPH -> (R)-3-Hydroxytetradecanoyl-[acyl-carrier protein] + Acyl carrier protein + CO2 + NADP+ in the cytosol. 3-hydroxy-myristoyl-ACP synthesis, encoded by WP_008201740.1 and WP_008202814.1.
- H+ + Malonyl-[acyl-carrier protein] -> Acetyl-ACP + CO2 in the cytosol. Malonyl-ACP decarboxylase (EC 4.1.1.87), encoded by WP_008201276.1 or WP_008201740.1.
- Dodecanoyl-CoA (n-C12:0CoA) + FAD -> Trans-Dodec-2-enoyl-CoA + FADH2 in the cytosol. Acyl-CoA dehydrogenase (dodecanoyl-CoA) (EC 1.3.99.3), encoded by WP_008198187.1.
- (S)-3-Hydroxydodecanoyl-CoA <-> Trans-Dodec-2-enoyl-CoA + H2O in the cytosol. 3-hydroxyacyl-CoA dehydratase (3-hydroxydodecanoyl-CoA) (EC 4.2.1.74), encoded by WP_008202338.1.
- FAD + Tetradecanoyl-CoA (n-C14:0CoA) <-> FADH2 + Trans-Tetradec-2-enoyl-CoA in the cytosol. Acyl-CoA dehydrogenase (tetradecanoyl-CoA) (EC 1.3.99.3), encoded by WP_008198187.1.
- Tetradecenoyl-CoA (n-C14:1CoA) <-> Trans-Tetradec-2-enoyl-CoA in the cytosol. 3-cis-2-trans-enoyl-CoA isomerase (EC 5.3.3.8), encoded by WP_008202338.1.
- (S)-3-Hydroxytetradecanoyl-CoA <-> H2O + Trans-Tetradec-2-enoyl-CoA in the cytosol. 3-hydroxyacyl-CoA dehydratase (3-hydroxytetradecanoyl-CoA) (EC 4.2.1.74), encoded by WP_008202338.1.
- FAD + Stearoyl-CoA (n-C18:0CoA) <-> FADH2 + Trans-Octadec-2-enoyl-CoA in the cytosol. Acyl-CoA dehydrogenase (octadecanoyl-CoA), encoded by WP_008198187.1.
- Octadecenoyl-CoA (n-C18:1CoA) <-> Trans-Octadec-2-enoyl-CoA in the cytosol. 3-cis-2-trans-enoyl-CoA isomerase (EC 5.3.3.8), encoded by WP_008202338.1.
- (S)-3-Hydroxyoctadecanoyl-CoA <-> H2O + Trans-Octadec-2-enoyl-CoA in the cytosol. 3-hydroxyacyl-CoA dehydratase (3-hydroxyoctadecanoyl-CoA) (EC 4.2.1.134), encoded by WP_008202338.1.
- 3-Oxooctadecanoyl-CoA + H+ + NADH <-> (S)-3-Hydroxyoctadecanoyl-CoA + NAD+ in the cytosol. 3-hydroxyacyl-CoA dehydrogenase (3-oxooctadecanoyl-CoA), peroxisomal (EC 1.1.1.35), encoded by WP_008200531.1.
- 3-Oxododecanoyl-CoA + H+ + NADH <-> (S)-3-Hydroxydodecanoyl-CoA + NAD+ in the cytosol. 3-hydroxyacyl-CoA dehydrogenase (3-oxododecanoyl-CoA) (EC 1.1.1.35), encoded by WP_008197813.1 or WP_008200531.1.
- (S)-3-Hydroxydodecanoyl-CoA + NAD+ -> 3-Oxododecanoyl-CoA + H+ + NADH in the cytosol. 3-hydroxyacyl-CoA dehydrogenase (3-oxododecanoyl-CoA) (EC 1.1.1.35), encoded by WP_008198494.1.
- 3-Oxotetradecanoyl-CoA + H+ + NADH <-> (S)-3-Hydroxytetradecanoyl-CoA + NAD+ in the cytosol. 3-hydroxyacyl-CoA dehydrogenase (3-oxotetradecanoyl-CoA) (EC 1.1.1.35), encoded by WP_008197813.1 or WP_008200531.1.
- (S)-3-Hydroxytetradecanoyl-CoA + NAD+ -> 3-Oxotetradecanoyl-CoA + H+ + NADH in the cytosol. 3-hydroxyacyl-CoA dehydrogenase (3-oxotetradecanoyl-CoA) (EC 1.1.1.35), encoded by WP_008198494.1.

Genes: WP_008201390.1, WP_008197809.1, WP_008198187.1, WP_008201276.1, WP_008201740.1, WP_008201792.1, WP_008201739.1, WP_008202338.1, WP_008200531.1, WP_008198494.1, WP_008197813.1, WP_008202814.1

Subsystem: Membrane Lipid Metabolism